Fatty acid biosynthesis - Actinomycetospora sp. NBC_00405
KEGG pathway acty00061
Organism: Actinomycetospora sp. NBC_00405 (Prokaryotes > Bacteria > Actinomycetota > Actinomycetospora)
Projected from a reference pathway through KEGG orthologs, so not all of it need apply to this organism.
Class: Metabolism > Lipid metabolism

## Fatty acid biosynthesis, initiation (module M00082, partly present)
1. Acetyl-CoA <=> Malonyl-CoA. ATP + Acetyl-CoA + HCO3- <=> ADP + Orthophosphate + Malonyl-CoA (R00742, EC 6.4.1.2). Catalysed by acetyl-CoA carboxylase, biotin carboxylase subunit: OG774_17840; acetyl-CoA/propionyl-CoA/long-chain acyl-CoA carboxylase, biotin carboxylase, biotin carboxyl carrier protein: OG774_12985, OG774_14140.
2. Malonyl-CoA => Malonyl-[acyl-carrier protein]. Malonyl-CoA + Acyl-carrier protein <=> CoA + Malonyl-[acyl-carrier protein] (R01626, EC 2.3.1.39). Catalysed by [acyl-carrier-protein] S-malonyltransferase: OG774_01660.
3. From the substrate of step 1: Acetyl-CoA => Acetyl-[acyl-carrier protein]. Reaction R01624. No gene is listed for this step.
4. Acetyl-[acyl-carrier protein] + Malonyl-[acyl-carrier protein] => Acetoacetyl-[acp]. Acetyl-[acyl-carrier protein] + Malonyl-[acyl-carrier protein] <=> Acetoacetyl-[acp] + CO2 + Acyl-carrier protein (R04355, EC 2.3.1.179). Catalysed by 3-oxoacyl-[acyl-carrier-protein] synthase II: OG774_01645.
* Alternative to steps 3-4: Acetyl-CoA + Malonyl-[acyl-carrier protein] => Acetoacetyl-[acp]. Acetyl-CoA + Malonyl-[acyl-carrier protein] <=> Acetoacetyl-[acp] + CoA + CO2 (R10707, EC 2.3.1.180). Catalysed by 3-oxoacyl-[acyl-carrier-protein] synthase III: OG774_01655, OG774_28205.

## Further reactions
* Acetoacetyl-[acp] <=> (3R)-3-Hydroxybutanoyl-[acyl-carrier protein]. (3R)-3-Hydroxybutanoyl-[acyl-carrier protein] + NADP+ <=> Acetoacetyl-[acp] + NADPH + H+ (R04533, EC 1.1.1.100). Catalysed by 3-oxoacyl-[acyl-carrier protein] reductase: OG774_01890, OG774_02370, OG774_05420, OG774_07240, OG774_14865, OG774_16500, OG774_26330.
* Butyryl-[acp] + Malonyl-[acyl-carrier protein] => 3-Oxohexanoyl-[acp]. Butyryl-[acp] + Malonyl-[acyl-carrier protein] <=> 3-Oxohexanoyl-[acp] + CO2 + Acyl-carrier protein (R04952, EC 2.3.1.179). Catalysed by 3-oxoacyl-[acyl-carrier-protein] synthase II: OG774_01645.
* 3-Oxohexanoyl-[acp] <=> (3R)-3-Hydroxyhexanoyl-[acyl-carrier protein]. (3R)-3-Hydroxyhexanoyl-[acyl-carrier protein] + NADP+ <=> 3-Oxohexanoyl-[acp] + NADPH + H+ (R04953, EC 1.1.1.100). Catalysed by 3-oxoacyl-[acyl-carrier protein] reductase: OG774_01890, OG774_02370, OG774_05420, OG774_07240, OG774_14865, OG774_16500, OG774_26330.
* Hexanoyl-[acp] + Malonyl-[acyl-carrier protein] => 3-Oxooctanoyl-[acp]. Hexanoyl-[acp] + Malonyl-[acyl-carrier protein] <=> 3-Oxooctanoyl-[acp] + CO2 + Acyl-carrier protein (R04957, EC 2.3.1.179). Catalysed by 3-oxoacyl-[acyl-carrier-protein] synthase II: OG774_01645.
* 3-Oxooctanoyl-[acp] <=> (3R)-3-Hydroxyoctanoyl-[acyl-carrier protein]. (3R)-3-Hydroxyoctanoyl-[acyl-carrier protein] + NADP+ <=> 3-Oxooctanoyl-[acp] + NADPH + H+ (R04536, EC 1.1.1.100). Catalysed by 3-oxoacyl-[acyl-carrier protein] reductase: OG774_01890, OG774_02370, OG774_05420, OG774_07240, OG774_14865, OG774_16500, OG774_26330.
* Octanoyl-[acp] + Malonyl-[acyl-carrier protein] => 3-Oxodecanoyl-[acp]. Octanoyl-[acp] + Malonyl-[acyl-carrier protein] <=> 3-Oxodecanoyl-[acp] + CO2 + Acyl-carrier protein (R04960, EC 2.3.1.179). Catalysed by 3-oxoacyl-[acyl-carrier-protein] synthase II: OG774_01645.
* 3-Oxodecanoyl-[acp] <=> (3R)-3-Hydroxydecanoyl-[acyl-carrier protein]. (3R)-3-Hydroxydecanoyl-[acyl-carrier protein] + NADP+ <=> 3-Oxodecanoyl-[acp] + NADPH (R04534, EC 1.1.1.100). Catalysed by 3-oxoacyl-[acyl-carrier protein] reductase: OG774_01890, OG774_02370, OG774_05420, OG774_07240, OG774_14865, OG774_16500, OG774_26330.
* Decanoyl-[acp] + Malonyl-[acyl-carrier protein] => 3-Oxododecanoyl-[acp]. Decanoyl-[acp] + Malonyl-[acyl-carrier protein] <=> 3-Oxododecanoyl-[acp] + CO2 + Acyl-carrier protein (R04963, EC 2.3.1.179). Catalysed by 3-oxoacyl-[acyl-carrier-protein] synthase II: OG774_01645.
* 3-Oxododecanoyl-[acp] <=> (3R)-3-Hydroxydodecanoyl-[acyl-carrier protein]. (3R)-3-Hydroxydodecanoyl-[acyl-carrier protein] + NADP+ <=> 3-Oxododecanoyl-[acp] + NADPH + H+ (R04964, EC 1.1.1.100). Catalysed by 3-oxoacyl-[acyl-carrier protein] reductase: OG774_01890, OG774_02370, OG774_05420, OG774_07240, OG774_14865, OG774_16500, OG774_26330.
* Dodecanoyl-[acyl-carrier protein] + Malonyl-[acyl-carrier protein] => 3-Oxotetradecanoyl-[acp]. Dodecanoyl-[acyl-carrier protein] + Malonyl-[acyl-carrier protein] <=> 3-Oxotetradecanoyl-[acp] + CO2 + Acyl-carrier protein (R04726, EC 2.3.1.179). Catalysed by 3-oxoacyl-[acyl-carrier-protein] synthase II: OG774_01645.
* 3-Oxotetradecanoyl-[acp] <=> (3R)-3-Hydroxytetradecanoyl-[acyl-carrier protein]. (3R)-3-Hydroxytetradecanoyl-[acyl-carrier protein] + NADP+ <=> 3-Oxotetradecanoyl-[acp] + NADPH + H+ (R04566, EC 1.1.1.100). Catalysed by 3-oxoacyl-[acyl-carrier protein] reductase: OG774_01890, OG774_02370, OG774_05420, OG774_07240, OG774_14865, OG774_16500, OG774_26330.
* Tetradecanoyl-[acp] + Malonyl-[acyl-carrier protein] => 3-Oxohexadecanoyl-[acp]. Tetradecanoyl-[acp] + Malonyl-[acyl-carrier protein] <=> 3-Oxohexadecanoyl-[acp] + CO2 + Acyl-carrier protein (R04968, EC 2.3.1.179). Catalysed by 3-oxoacyl-[acyl-carrier-protein] synthase II: OG774_01645.
* 3-Oxohexadecanoyl-[acp] <=> (3R)-3-Hydroxypalmitoyl-[acyl-carrier protein]. (3R)-3-Hydroxypalmitoyl-[acyl-carrier protein] + NADP+ <=> 3-Oxohexadecanoyl-[acp] + NADPH + H+ (R04543, EC 1.1.1.100). Catalysed by 3-oxoacyl-[acyl-carrier protein] reductase: OG774_01890, OG774_02370, OG774_05420, OG774_07240, OG774_14865, OG774_16500, OG774_26330.
* Hexadecanoic acid => Palmitoyl-CoA. ATP + Hexadecanoic acid + CoA <=> AMP + Palmitoyl-CoA + Diphosphate (R01280, EC 6.2.1.3). Catalysed by long-chain-fatty-acid---CoA ligase: OG774_01250, OG774_03045, OG774_07230, OG774_18015, OG774_19815.
* Acyl-[acyl-carrier protein] + Malonyl-[acyl-carrier protein] => 3-Oxoacyl-[acyl-carrier protein]. Acyl-[acyl-carrier protein] + Malonyl-[acyl-carrier protein] <=> 3-Oxoacyl-[acyl-carrier protein] + CO2 + Acyl-carrier protein (R02768, EC 2.3.1.179). Catalysed by 3-oxoacyl-[acyl-carrier-protein] synthase II: OG774_01645.
* 3-Oxoacyl-[acyl-carrier protein] <=> (3R)-3-Hydroxyacyl-[acyl-carrier protein]. (3R)-3-Hydroxyacyl-[acyl-carrier protein] + NADP+ <=> 3-Oxoacyl-[acyl-carrier protein] + NADPH + H+ (R02767, EC 1.1.1.100). Catalysed by 3-oxoacyl-[acyl-carrier protein] reductase: OG774_01890, OG774_02370, OG774_05420, OG774_07240, OG774_14865, OG774_16500, OG774_26330.
* Hexadecanoyl-[acp] + Malonyl-[acyl-carrier protein] => 3-Oxostearoyl-[acp]. Hexadecanoyl-[acp] + Malonyl-[acyl-carrier protein] <=> 3-Oxostearoyl-[acp] + Acyl-carrier protein + CO2 (R07762, EC 2.3.1.179). Catalysed by 3-oxoacyl-[acyl-carrier-protein] synthase II: OG774_01645.
* 3-Oxostearoyl-[acp] <=> (3R)-3-Hydroxyoctadecanoyl-[acyl-carrier protein]. 3-Oxostearoyl-[acp] + NADPH + H+ <=> (3R)-3-Hydroxyoctadecanoyl-[acyl-carrier protein] + NADP+ (R07763, EC 1.1.1.100). Catalysed by 3-oxoacyl-[acyl-carrier protein] reductase: OG774_01890, OG774_02370, OG774_05420, OG774_07240, OG774_14865, OG774_16500, OG774_26330.
* Octadecanoyl-[acyl-carrier protein] => Oleoyl-[acyl-carrier protein]. Octadecanoyl-[acyl-carrier protein] + 2 Reduced ferredoxin + Oxygen + 2 H+ <=> Oleoyl-[acyl-carrier protein] + 2 Oxidized ferredoxin + 2 H2O (R03370, EC 1.14.19.2). Catalysed by acyl-[acyl-carrier protein] desaturase: OG774_23025.
* Hexadecanoyl-[acp] => Hexadecenoyl-[acyl-carrier protein]. Hexadecanoyl-[acp] + 2 Reduced ferredoxin + Oxygen + 2 H+ <=> Hexadecenoyl-[acyl-carrier protein] + 2 Oxidized ferredoxin + 2 H2O (R08161, EC 1.14.19.2). Catalysed by acyl-[acyl-carrier protein] desaturase: OG774_23025.
* Long-chain fatty acid => Long-chain acyl-CoA. ATP + Long-chain fatty acid + CoA <=> AMP + Diphosphate + Long-chain acyl-CoA (R00390, EC 6.2.1.3). Catalysed by long-chain-fatty-acid---CoA ligase: OG774_01250, OG774_03045, OG774_07230, OG774_18015, OG774_19815.

## Modules complete in this genome
* beta-Oxidation, acyl-CoA synthesis (M00086)
